# Other glycan degradation - Citrobacter pasteurii
KEGG pathway cpar00511
Organism: Citrobacter pasteurii (Prokaryotes > Bacteria > Enterobacteria > Citrobacter)
Projected from a reference pathway through KEGG orthologs, so not all of it need apply to this organism.
Class: Metabolism > Glycan biosynthesis and metabolism

[Genes]
lacZ (CUC49_01405): beta-galactosidase [K01190; EC 3.2.1.23]
